Organism: Glycine max
Source: MapMan bin assignment (MapMan store resource 533)

Genes assigned to this bin (10):
- LOC100805565 (F-box protein At2g27310)
- LOC100500689 (F-box protein At2g27310)
- LOC100802513 (F-box protein GID2)
- LOC100791579 (F-box protein SNE)
- LOC100787886 (F-box protein At2g27310)
- LOC100527591 (F-box family protein)
- LOC100792219 (F-box protein SNE)
- LOC100801734 (F-box protein GID2)
- LOC100779902 (F-box protein At2g27310)
- LOC100794333 (F-box protein GID2)

MapMan bin: Phytohormone action > gibberellin > perception and signal transduction > substrate adaptor of regulatory SCF ubiquitin ligase (SLY)
Identifier: 11.6.2.3
Parent bin: Phytohormone action > gibberellin > perception and signal transduction
